Multi-process regulation > circadian clock system > core oscillator protein (LHY/CCA1)
Lotus japonicus, MapMan bin assignment (MapMan store resource 543)

Identifier: 27.1.1
Parent bin: Multi-process regulation > circadian clock system

Genes assigned to this bin (1):
- lotjagi3g1v0404800
